Entner-Doudoroff pathway in Kribbella flavida DSM 17836

Genome GCF_000024345.1 (Actinomycetota); 1 of 1 orthologous groups present.

- Eda, 2-keto-3-deoxy-6-phosphogluconate aldolase (COG0800; EC 4.1.2.14): KFLA_RS09715 (WP_237706763.1, 203 aa), KFLA_RS24615 (WP_012922536.1, 216 aa), KFLA_RS30605 (WP_012923721.1, 209 aa)
  2-dehydro-3-deoxy-6-phospho-D-gluconate = D-glyceraldehyde 3-phosphate + pyruvate
